A KEGG organism pathway
Organism: Sinorhizobium chiapasense (Prokaryotes > Bacteria > Alphaproteobacteria > Sinorhizobium)
Projected from a reference pathway through KEGG orthologs, so not all of it need apply to this organism.

Reaction sequence 1
Step 1: L-Serine <=> O-Acetyl-L-serine. L-Serine + Acetyl-CoA <=> O-Acetyl-L-serine + CoA (R00586, EC 2.3.1.30). Catalysed by serine O-acetyltransferase: cysE (RB548_06610).
Step 2: O-Acetyl-L-serine + Hydrogen sulfide => L-Cysteine. O-Acetyl-L-serine + Hydrogen sulfide <=> L-Cysteine + Acetate (R00897, EC 2.5.1.47). Catalysed by cysteine synthase: RB548_07435, RB548_14005, cysK (RB548_20460).

Reaction sequence 2 (genes listed for only part of it)
Step 1: L-Aspartate => 4-Phospho-L-aspartate. ATP + L-Aspartate <=> ADP + 4-Phospho-L-aspartate (R00480, EC 2.7.2.4). Catalysed by aspartate kinase: RB548_14820.
Step 2: 4-Phospho-L-aspartate => L-Aspartate 4-semialdehyde. L-Aspartate 4-semialdehyde + Orthophosphate + NADP+ <=> 4-Phospho-L-aspartate + NADPH + H+ (R02291, EC 1.2.1.11). Catalysed by aspartate-semialdehyde dehydrogenase: RB548_18320.
Step 3: L-Aspartate 4-semialdehyde <=> L-Homoserine. L-Homoserine + NAD+ <=> L-Aspartate 4-semialdehyde + NADH + H+ (R01773, EC 1.1.1.3). Catalysed by homoserine dehydrogenase: RB548_06975. Alternatively: L-Homoserine + NADP+ <=> L-Aspartate 4-semialdehyde + NADPH + H+ (R01775, EC 1.1.1.3). Catalysed by homoserine dehydrogenase: RB548_06975.
Step 4: L-Homoserine <=> O-Succinyl-L-homoserine. Succinyl-CoA + L-Homoserine <=> CoA + O-Succinyl-L-homoserine (R01777, EC 2.3.1.46). Catalysed by homoserine O-succinyltransferase/O-acetyltransferase: metA (RB548_17695).
Step 5: O-Succinyl-L-homoserine => L-Cystathionine. Reaction R03260. No gene is listed for this step.
Step 6: From the product of step 3: L-Homoserine => O-Phospho-L-homoserine. Reaction R01771. No gene is listed for this step.
Step 7: O-Phospho-L-homoserine => L-Cystathionine. Reaction R13363. No gene is listed for this step.
Step 8: L-Cystathionine => L-Homocysteine. L-Cystathionine + H2O <=> L-Homocysteine + Ammonia + Pyruvate (R01286, EC 4.4.1.13). Catalysed by cysteine-S-conjugate beta-lyase: RB548_06590; cysteine-S-conjugate beta-lyase: RB548_23215, RB548_23340.
Step 9: L-Homocysteine => L-Methionine. 5-Methyltetrahydrofolate + L-Homocysteine <=> Tetrahydrofolate + L-Methionine (R00946, EC 2.1.1.13). Catalysed by 5-methyltetrahydrofolate--homocysteine methyltransferase: bmt (RB548_09120), RB548_09195, metH (RB548_16810).

Reaction sequence 3 (genes listed for only part of it)
Step 1: L-Methionine => S-Adenosyl-L-methionine. Orthophosphate + Diphosphate + S-Adenosyl-L-methionine <=> ATP + L-Methionine + H2O (R00177, EC 2.5.1.6). Catalysed by S-adenosylmethionine synthetase: metK (RB548_00235).
Step 2: S-Adenosyl-L-methionine => S-Adenosyl-L-homocysteine. S-Adenosyl-L-methionine + DNA cytosine <=> S-Adenosyl-L-homocysteine + 5-Methylcytosine in DNA (R04858, EC 2.1.1.37). Catalysed by DNA (cytosine-5)-methyltransferase 1: RB548_04270.
Step 3: S-Adenosyl-L-homocysteine => L-Homocysteine. S-Adenosyl-L-homocysteine + H2O <=> Adenosine + L-Homocysteine (R00192, EC 3.13.2.1). Catalysed by adenosylhomocysteinase: ahcY (RB548_18650).
Step 4: L-Serine + L-Homocysteine => L-Cystathionine. Reaction R01290. No gene is listed for this step.

Further reactions
5'-Methylthioadenosine => 5-Methylthio-D-ribose. 5'-Methylthioadenosine + H2O <=> Adenine + 5-Methylthio-D-ribose (R01401, EC 3.2.2.9). Catalysed by adenosylhomocysteine nucleosidase: RB548_20305.
5'-Methylthioadenosine => S-Methyl-5-thio-D-ribose 1-phosphate. 5'-Methylthioadenosine + Orthophosphate <=> Adenine + S-Methyl-5-thio-D-ribose 1-phosphate (R01402, EC 2.4.2.28). Catalysed by purine-nucleoside/S-methyl-5'-thioadenosine phosphorylase / adenosine deaminase: pgeF (RB548_13360).
4-Methylthio-2-oxobutanoic acid => L-Methionine. 4-Methylthio-2-oxobutanoic acid + L-Glutamate <=> L-Methionine + 2-Oxoglutarate (R07396, EC 2.6.1.57). Catalysed by aromatic-amino-acid transaminase: tatA (RB548_20285).
S-Adenosyl-L-homocysteine => S-Ribosyl-L-homocysteine. S-Adenosyl-L-homocysteine + H2O <=> S-Ribosyl-L-homocysteine + Adenine (R00194, EC 3.2.2.9). Catalysed by adenosylhomocysteine nucleosidase: RB548_20305.
L-Methionine => Methanethiol. L-Methionine + H2O <=> Methanethiol + Ammonia + 2-Oxobutanoate (R00654, EC 4.4.1.11). Catalysed by methionine-gamma-lyase: RB548_13015.
Methanethiol => L-Methionine. O-Acetyl-L-homoserine + Methanethiol <=> L-Methionine + Acetate (R00651, EC 2.5.1.49). Catalysed by O-acetylhomoserine (thiol)-lyase: RB548_05380, RB548_30285.
S-Adenosyl-L-methionine => N-Acyl-L-homoserine lactone + 5'-Methylthioadenosine. Acyl-[acyl-carrier protein] + S-Adenosyl-L-methionine <=> Acyl-carrier protein + 5'-Methylthioadenosine + N-Acyl-L-homoserine lactone (R08940, EC 2.3.1.184). Catalysed by acyl homoserine lactone synthase: RB548_21570; acyl homoserine lactone synthase: RB548_08410.
L-Homoserine => O-Acetyl-L-homoserine. Acetyl-CoA + L-Homoserine <=> CoA + O-Acetyl-L-homoserine (R01776, EC 2.3.1.31). Catalysed by homoserine O-succinyltransferase/O-acetyltransferase: metA.
O-Acetyl-L-homoserine => L-Homocysteine. O-Acetyl-L-homoserine + Hydrogen sulfide <=> L-Homocysteine + Acetate (R01287, EC 2.5.1.49). Catalysed by O-acetylhomoserine (thiol)-lyase: RB548_05380, RB548_30285.
O-Acetyl-L-homoserine => L-Homocysteine. O-Acetyl-L-homoserine + Thiosulfate + Thioredoxin + H+ <=> L-Homocysteine + Sulfite + Thioredoxin disulfide + Acetate (R02026). Catalysed by O-acetylhomoserine (thiol)-lyase: RB548_05380, RB548_30285.
2-Oxobutanoate <=> (S)-2-Aminobutanoate. (S)-2-Aminobutanoate + 2-Oxoglutarate <=> 2-Oxobutanoate + L-Glutamate (R10991, EC 2.6.1.42). Catalysed by branched-chain amino acid aminotransferase: RB548_03615, RB548_13295.
(S)-2-Aminobutanoate => gamma-L-Glutamyl-L-2-aminobutyrate. ATP + L-Glutamate + (S)-2-Aminobutanoate <=> ADP + Orthophosphate + gamma-L-Glutamyl-L-2-aminobutyrate (R10993, EC 6.3.2.2). Catalysed by glutamate---cysteine ligase: RB548_02540.
O-Succinyl-L-homoserine => L-Homocysteine. O-Succinyl-L-homoserine + Hydrogen sulfide <=> L-Homocysteine + Succinate (R01288, EC 2.5.1.-). Catalysed by O-succinylhomoserine sulfhydrylase: RB548_00770.
L-Cysteine <=> Pyruvate. L-Cysteine + H2O <=> Hydrogen sulfide + Pyruvate + Ammonia (R00782, EC 4.4.1.13). Catalysed by cysteine-S-conjugate beta-lyase: RB548_06590; cysteine-S-conjugate beta-lyase: RB548_23215, RB548_23340.
3-Sulfino-L-alanine => 3-Sulfinylpyruvate. 3-Sulfino-L-alanine + 2-Oxoglutarate <=> 3-Sulfinylpyruvate + L-Glutamate (R02619, EC 2.6.1.1). Catalysed by aspartate aminotransferase: RB548_13235, RB548_18200, RB548_24280.
Mercaptopyruvate => Pyruvate. Mercaptopyruvate + Thioredoxin <=> Hydrogen sulfide + Pyruvate + Thioredoxin disulfide (R03105, EC 2.8.1.2). Catalysed by thiosulfate/3-mercaptopyruvate sulfurtransferase: sseA (RB548_07425).
L-Cysteine <=> Mercaptopyruvate. L-Cysteine + 2-Oxoglutarate <=> Mercaptopyruvate + Glutamate (R00896, EC 2.6.1.1). Catalysed by aspartate aminotransferase: RB548_13235, RB548_18200, RB548_24280.
L-Cysteate <=> 3-Sulfopyruvate. L-Cysteate + 2-Oxoglutarate <=> 3-Sulfopyruvate + L-Glutamate (R02433, EC 2.6.1.1). Catalysed by aspartate aminotransferase: RB548_13235, RB548_18200, RB548_24280.
L-Cysteate => HSO3- + Pyruvate. L-Cysteate + H2O <=> Pyruvate + HSO3- + Ammonia (R07634, EC 4.4.1.25). Catalysed by L-cysteate sulfo-lyase: RB548_23350.
L-Cystine => Thiocysteine. L-Cystine + H2O <=> Pyruvate + Ammonia + Thiocysteine (R02408, EC 4.4.1.13). Catalysed by cysteine-S-conjugate beta-lyase: RB548_06590; cysteine-S-conjugate beta-lyase: RB548_23215, RB548_23340.
L-Serine => Dehydroalanine. L-Serine <=> Dehydroalanine + H2O (R00590, EC 4.3.1.17). Catalysed by L-serine dehydratase: RB548_06235.
O-Phospho-L-serine <=> 3-Phosphonooxypyruvate. O-Phospho-L-serine + 2-Oxoglutarate <=> 3-Phosphonooxypyruvate + L-Glutamate (R04173, EC 2.6.1.52). Catalysed by phosphoserine aminotransferase: RB548_15330.
3-Phosphonooxypyruvate <=> 3-Phospho-D-glycerate. 3-Phospho-D-glycerate + NAD+ <=> 3-Phosphonooxypyruvate + NADH + H+ (R01513, EC 1.1.1.95). Catalysed by D-3-phosphoglycerate dehydrogenase / 2-oxoglutarate reductase: serA (RB548_15325).
O-Phospho-L-serine => L-Cysteine. O-Phospho-L-serine + Hydrogen sulfide <=> L-Cysteine + Orthophosphate (R07274, EC 2.5.1.47). Catalysed by cysteine synthase: RB548_07435, RB548_14005, cysK.
1-Aminocyclopropane-1-carboxylate => 2-Oxobutanoate. 1-Aminocyclopropane-1-carboxylate + H2O <=> 2-Oxobutanoate + Ammonia (R00997, EC 3.5.99.7). Catalysed by 1-aminocyclopropane-1-carboxylate deaminase: RB548_24075.
(2R)-3-Sulfolactate <=> 3-Sulfopyruvate. (2R)-3-Sulfolactate + NAD+ <=> 3-Sulfopyruvate + NADH + H+ (R07136, EC 1.1.1.37). Catalysed by malate dehydrogenase: mdh (RB548_17370).
D-Cysteate + H2O <=> Pyruvate + HSO3- + Ammonia (R13759). Catalysed by L-cysteate sulfo-lyase: RB548_23350.

Name of this pathway: Cysteine and methionine metabolism - Sinorhizobium chiapasense
KEGG pathway schp00270
Class: Metabolism > Amino acid metabolism

Modules complete in this genome
Cysteine biosynthesis, serine => cysteine (M00021)
